Organism: Arabidopsis thaliana
Source: PlantRegMap

Targets with a motif in open or footprinted chromatin (281):
AT3G60450, AT5G10946, AT2G31610, AT5G10695, AT3G09870, AT1G72420, AT3G02370, AT5G49920, PLP3b, GPP1, AT3G18760, AT5G54865, BZO2H3, RDM4, TBL5, AT3G04950, AT5G66053, AT1G66345, NAR1, AT3G06830, VAMP711, PSB27, WIP1, AT2G28120, REM1,
MSRB2, AT2G25260, AT2G31600, MHX, AT5G55040, PSBQA, SIP2;1, AT5G08075, AT4G22530, AT5G20580, AT1G30515, IAA1, AT5G01760, AT3G53940, SAUR36, AT5G39895, AT1G18415, AT4G27450, AtIPCS3, DOF2, IDD2, SNX2a, AT1G49150, SOBIR1, CYP82G1,
AT2G26355, TRX5, AT5G19390, AT4G31070, CES, AT3G03680, AT1G29670, AT5G04790, U1.5, GDPD4, AT1G33590, AT5G43455, AT1G66830, AT1G70100, PUB54, PLC2, ORA59, AT1G69800, AT1G57540, UPP, AT5G66000, CCX4, AT1G56145, MYB107, IQD23,
AT1G32810, PHR1, TOM40, UBQ1, AT3G07510, AT5G03870, AT5G45730, AT1G53530, AT2G38370, AT5G46870, AT2G17410, SWP, AT4G31080, AT4G01400, CXIP2, AT3G50550, AT2G23120, PLDDELTA, Mik, AT5G56980, AT1G23440, EMB1006, AT2G26267, NAT7, ATK1,
MIR168a, AT5G61450, AT2G34460, AT5G01350, WIN1, CRK34, AT2G25964, AT5G60430, PUP14, AT1G16320, UBP20, NDR1, AT2G26730, AAC2, AT3G09310, ABCE2, CAP1, AT2G33010, BRCC36B, AT2G45590, TOC1, CYP71B6, AL5, AT5G08540, AT1G06070,
AT3G50370, AT3G53360, RBR1, AT5G10070, AT4G12115, ARLA1C, BAG1, AT5G03990, PP7, AT1G12850, AMP1, AT5G04270, AT1G07985, BAG2, PLS, AT2G43945, AT1G73740, AT3G02880, RAS1, ELF4-L4, IAA15, AT5G59210, GSTF9, IQD24, AT4G24090,
AT4G22580, VPS20.1, PGP1, AT5G61040, AT2G39280, AT2G23118, AT4G25800, AT2G41870, SIRB, AT1G49140, AT1G09575, AT5G14360, IRX14, AHP5, AT4G17410, AT5G51780, WRKY29, AT4G38730, AT1G24210, SYP41, PUB17, AT2G41330, AT5G16640, AT4G38810, AT2G25430,
AT4G19010, AT1G08120, AT2G45245, ATN, AT3G08520, AT1G49210, PDV1, XRN3, LCD, AT5G03370, AT5G15400, UTr7, ATH9, AT4G23530, CYP81G1, IMD2, AT3G15290, CKA1, AFP3, SOS4, AT4G01110, RTFL15, NDL2, AT5G19500, CK1,
AT3G57750, AT3G12290, CPSRP54, ROH1, AT3G09540, AT2G37140, AT2G43030, AT5G19490, AT2G16365, AT1G07840, AT1G17450, AT2G34450, GIP2, HO4, HAC12, CW9, EDA18, AT1G02060, AT1G13470, AT4G31075, AT3G05940, MOD1, ARO3, NPH4, SYP132,
GTR1, AT3G06035, CRD1, AT4G33980, AT3G49480, SDIR1, AT2G29520, CIPK13, AT2G20495, AT3G11770, HOS15, EM1, AT5G23350, AT3G49060, AT3G07910, AT5G43460, RVE2, AT2G45250, AT1G63830, AT1G24530, AT5G45310, AT3G02010, ABS2, DHDPS1, AT1G62880,
AT5G35460, AT3G15470, AT5G26990, AT5G38640, GPAT7, XBAT34, OS9, PTR1, GRXS13, AT1G67310, AT5G08570, AT5G47830, AT1G24130, AT3G59390, ATSYTF, AT1G05870, AT4G36790, AT4G21865, AT1G04985, CYP96A12, GH9A1, KLCR3, PRD3, AT3G25940, MC7,
SULTR3;1, AT1G49405, Phox4, IAA2, UNE1, UXS5

Regulon: ETT targets
Transcription factor gene: AT2G33860
